Target: HOMER2
Organism: Homo sapiens
Evidence: text mining, prediction, high-throughput screens or automatic expansion of pathway diagrams; not curated as such by hand
Identifier: Q9NSB8
Protein name: Homer protein homolog 2

Text-mined or predicted regulation:
- Transcription factors without a cited paper, each regulates transcription of HOMER2: CBX2, ERG, ETV1, GABPA, MEIS1, TFAP2A, USF2, ZBTB11 [ReMap, DoRothEA confidence D]; CEBPA, CTCF, EGR1, ESR1, HNF4A, SOX2, TFAP2C [PAZAR, DoRothEA confidence D]; FOXA1 [ARACNe-GTEx, PAZAR, DoRothEA confidence D]; MITF [ARACNe-GTEx, ReMap, DoRothEA confidence C]; RUNX1 [PAZAR, ReMap, DoRothEA confidence B]